Protein modification > acetylation > NatA N-terminal acetylase complex > auxiliary component NAA15
Cenchrus purpureus, MapMan bin assignment (PLAZA 5.0)

Identifier: 18.2.1.2
Parent bin: Protein modification > acetylation > NatA N-terminal acetylase complex

Genes assigned to this bin (2):
- GWHGAORA032417
- GWHGAORA043954
